Streptomycin biosynthesis - Alicycliphilus denitrificans BC
KEGG pathway adn00521
Organism: Alicycliphilus denitrificans BC (Prokaryotes > Bacteria > Betaproteobacteria > Alicycliphilus)
Projected from a reference pathway through KEGG orthologs, so not all of it need apply to this organism.
Class: Metabolism > Biosynthesis of other secondary metabolites

dTDP-L-Rha biosynthesis, Glc-1P => dTDP-L-Rha (module M00793, complete in this genome)
1. D-Glucose 1-phosphate => dTDP-glucose. dTTP + D-Glucose 1-phosphate <=> Diphosphate + dTDP-glucose (R02328, EC 2.7.7.24). Catalysed by glucose-1-phosphate thymidylyltransferase: Alide_0644.
2. dTDP-glucose => dTDP-4-oxo-6-deoxy-D-glucose. dTDP-glucose <=> dTDP-4-oxo-6-deoxy-D-glucose + H2O (R06513, EC 4.2.1.46). Catalysed by dTDP-glucose 4,6-dehydratase: Alide_0642.
3. dTDP-4-oxo-6-deoxy-D-glucose <=> dTDP-4-dehydro-beta-L-rhamnose (R06514, EC 5.1.3.13). Catalysed by dTDP-4-dehydrorhamnose 3,5-epimerase: Alide_0645.
4. dTDP-4-dehydro-beta-L-rhamnose => dTDP-L-rhamnose. dTDP-L-rhamnose + NADP+ <=> dTDP-4-dehydro-beta-L-rhamnose + NADPH + H+ (R02777, EC 1.1.1.133). Catalysed by dTDP-4-dehydrorhamnose reductase: Alide_0643.

Further reactions
- 1D-myo-Inositol 3-phosphate => myo-Inositol. 1D-myo-Inositol 3-phosphate + H2O <=> myo-Inositol + Orthophosphate (R01187, EC 3.1.3.25). Catalysed by myo-inositol-1(or 4)-monophosphatase: Alide_1121.
- D-Glucose => D-Glucose 6-phosphate. ATP + D-Glucose <=> ADP + D-Glucose 6-phosphate (R00299, EC 2.7.1.2). Catalysed by glucokinase: Alide_0598.

Modules complete in this genome
- dTDP-L-Rha biosynthesis, Glc-1P => dTDP-L-Rha (M00793)
